# Monobactam biosynthesis - Porticoccus sp. Uisw_050_02
KEGG pathway port00261
Organism: Porticoccus sp. Uisw_050_02 (Prokaryotes > Bacteria > other Gammaproteobacteria > Porticoccus)
The steps and any description are KEGG's general ones. This genome's genes are matched to them by orthology.
Only part of this genome's gene assignments is listed here.
Class: Metabolism > Biosynthesis of other secondary metabolites

Reactions:
- (2S,4S)-4-Hydroxy-2,3,4,5-tetrahydrodipicolinate => 2,3,4,5-Tetrahydrodipicolinate. 2,3,4,5-Tetrahydrodipicolinate + NAD+ + H2O <=> (2S,4S)-4-Hydroxy-2,3,4,5-tetrahydrodipicolinate + NADH + H+ (R04198, EC 1.17.1.8). Catalysed by 4-hydroxy-tetrahydrodipicolinate reductase: dapB (ABXT41_01165).
- (2S,4S)-4-Hydroxy-2,3,4,5-tetrahydrodipicolinate => 2,3,4,5-Tetrahydrodipicolinate. 2,3,4,5-Tetrahydrodipicolinate + NADP+ + H2O <=> (2S,4S)-4-Hydroxy-2,3,4,5-tetrahydrodipicolinate + NADPH + H+ (R04199, EC 1.17.1.8). Catalysed by 4-hydroxy-tetrahydrodipicolinate reductase: dapB.
